Pathway: T cell receptor signaling pathway - Mesocricetus auratus (golden hamster)
KEGG pathway maua04660
Organism: Mesocricetus auratus (golden hamster) (Eukaryotes > Animals > Mammals > Rodents)
Projected from a reference pathway through KEGG orthologs, so not all of it need apply to this organism.
Class: Organismal Systems > Immune system

Interactions and regulation (reference wiring, genes placed by orthology):
* Ptprc activates Lck and Fyn by dephosphorylation.
* Fyn activates Lck and 101833852 [ZAP70] by phosphorylation.
* Lck activates 101833852 [ZAP70] by phosphorylation.
* 101833852 [ZAP70] binds Cd247 and Dlg1.
* 101833852 [ZAP70] activates Mapk14 group (Mapk14, Mapk13, Mapk11, Mapk12), Lat and Lcp2 by phosphorylation.
* Cd247 binds Fyn (phosphorylation).
* Dlg1 binds Mapk14 group.
* Mapk14 group indirectly activates Nfatc2/Nfatc1/Nfatc3.
* Nfatc2/Nfatc1/Nfatc3 induces expression of Il2, Il4, Il5, Il10, Ifng, Csf2, Tnf and Cdk4.
* Lat binds Grap2.
* Grap2 binds Lcp2.
* Cd4/Cd8a/Cd8b binds Lck.
* Cd3e binds Fyn (phosphorylation).
* Cblb inhibits Lck and Fyn by ubiquitination.
* Cblb inhibits 101833852 [ZAP70] by ubiquitination.
* Nck1/Nck2/121138135 [NCK1] binds Lcp2.
* Nck1/Nck2/121138135 [NCK1] activates Pak1 group (Pak1, Pak2, Pak3, Pak4, Pak5, Pak6) by phosphorylation.
* Grb2 binds Lat.
* Grb2 activates Sos2/Sos1.
* Sos2/Sos1 activates Rasgrp1.
* Rasgrp1 activates Hras group (Hras, Kras, Nras, 121137054 [NRAS]).
* Hras group acts indirectly on Fos/Jun.
* Hras group activates Raf1.
* Raf1 activates Map2k1/Map2k2 by phosphorylation.
* Map2k1/Map2k2 activates Mapk1/Mapk3 by phosphorylation.
* Mapk1/Mapk3 activates Fos/Jun by phosphorylation.
* Fos/Jun induces expression of Il2, Il4, Il5, Il10, Ifng, Csf2, Tnf and Cdk4.
* Itk/Tec binds Lcp2.
* Itk/Tec activates Vav1/Vav2/Vav3 and Plcg1 by phosphorylation.
* Vav1/Vav2/Vav3 binds Lcp2.
* Vav1/Vav2/Vav3 activates Cdc42 group (Cdc42, Rhoa, 101824325 [CDC42], 101833518 [RHOA]).
* Plcg1 binds Lcp2 and Lat.
* Plcg1 is linked to Prkcq and Rasgrp1 via Diacylglycerol.
* Plcg1 activates D-myo-Inositol 1,4,5-trisphosphate.
* Prkcq activates Map3k7.
* Prkcq activates Card11 by phosphorylation.
* Map3k7 activates Ikbkb by phosphorylation.
* Ikbkb phosphorylates Nfkbib/Nfkbia/Nfkbie.
* Nfkbib/Nfkbia/Nfkbie dissociates from Nfkb1/Rela.
* Nfkb1/Rela induces expression of Il2, Il4, Il5, Il10, Ifng, Csf2, Tnf and Cdk4.
* Calcium cation activates Ppp3cc group (Ppp3cc, Ppp3ca, Ppp3cb, Ppp3r2, Ppp3r1).
* Ppp3cc group activates Nfatc2/Nfatc1/Nfatc3 by dephosphorylation.
* Ptpn6/Ptpn11 binds Pdcd1 and Ctla4.
* Ptpn6/Ptpn11 inhibits 101833852 [ZAP70], Cd247 and Pik3cb group (Pik3cb, Pik3cd, Pik3ca, Pik3r2, Pik3r1, 101831400 [PIK3R1_2_3]) by dephosphorylation.
* Pdcd1 activates Ppp2ca group (Ppp2ca, Ppp2cb, Ppp2r1b, Ppp2r1a, Ppp2r2d, Ppp2r2b, Ppp2r2a, Ppp2r2c, Ppp2r3a, Ppp2r3c, Ppp2r3b, Ppp2r5a, Ppp2r5d, Ppp2r5c, Ppp2r5e, Ppp2r5b, 121135938 [PPP2R5]).
* Ppp2ca group inhibits Akt1/Akt3/Akt2 by dephosphorylation.
* Akt1/Akt3/Akt2 inhibits Gsk3b by phosphorylation.
* Akt1/Akt3/Akt2 activates Map3k8 by phosphorylation.
* Map3k8 activates Map3k14 by phosphorylation.
* Map3k14 activates the complex of Ikbkb + Ikbkg + Chuk by phosphorylation.
* Gsk3b inhibits Nfatc2/Nfatc1/Nfatc3 by phosphorylation.
* Pik3cb group is linked to Akt1/Akt3/Akt2 via Phosphatidylinositol-3,4,5-trisphosphate.
* Pik3cb group is linked to Pdpk1 (relation type not given).
* Pdpk1 activates Akt1/Akt3/Akt2 by phosphorylation.
* Bcl10 binds Map3k7.
* The complex of Malt1 + Bcl10 + Card11 activates Ikbkg by ubiquitination.
* Map2k7 activates Map3k7 and Mapk8/Mapk9/Mapk10 by phosphorylation.
* Mapk8/Mapk9/Mapk10 activates Fos/Jun by phosphorylation.
* Icos activates Cd40lg and Pik3cb group.
* Cd28 activates Grb2 and Pik3cb group.

Genes:
* Pik3cb (101823280): phosphatidylinositol 4,5-bisphosphate 3-kinase catalytic subunit beta isoform [K00922; EC 2.7.1.153]
* Pik3cd (101828739): phosphatidylinositol 4,5-bisphosphate 3-kinase catalytic subunit delta isoform isoform X4 [K00922; EC 2.7.1.153]
* Pik3ca (101843471): phosphatidylinositol 4,5-bisphosphate 3-kinase catalytic subunit alpha isoform [K00922; EC 2.7.1.153]
* Plcg1 (101824564): LOW QUALITY PROTEIN: 1-phosphatidylinositol 4,5-bisphosphate phosphodiesterase gamma-1 [K01116; EC 3.1.4.11]
* Cdk4 (101839492): cyclin-dependent kinase 4 [K02089; EC 2.7.11.22]
* Nfkb1 (101839499): nuclear factor NF-kappa-B p105 subunit isoform X1 [K02580]
* Nfkbib (101831453): NF-kappa-B inhibitor beta [K02581]
* Pik3r2 (101829045): phosphatidylinositol 3-kinase regulatory subunit beta isoform X2 [K02649]
* 101831400: phosphatidylinositol 3-kinase regulatory subunit gamma isoform X1 [K02649]
* Pik3r1 (101835039): phosphatidylinositol 3-kinase regulatory subunit alpha isoform X1 [K02649]
* Hras (101838968): GTPase HRas isoform X1 [K02833]
* Gsk3b (101836282): glycogen synthase kinase-3 beta isoform X1 [K03083; EC 2.7.11.26]
* Sos2 (101840462): LOW QUALITY PROTEIN: son of sevenless homolog 2 [K03099]
* Sos1 (101842876): son of sevenless homolog 1 [K03099]
* Tnf (101843732): tumor necrosis factor [K03156]
* Cd40lg (101834854): CD40 ligand [K03161]
* Ppp2r1b (101829513): serine/threonine-protein phosphatase 2A 65 kDa regulatory subunit A beta isoform isoform X7 [K03456]
* Ppp2r1a (101837844): serine/threonine-protein phosphatase 2A 65 kDa regulatory subunit A alpha isoform [K03456]
* Ppp3cc (101833150): serine/threonine-protein phosphatase 2B catalytic subunit gamma isoform isoform X1 [K04348; EC 3.1.3.16]
* Ppp3ca (101838431): serine/threonine-protein phosphatase 2B catalytic subunit alpha isoform isoform X1 [K04348; EC 3.1.3.16]
* Ppp3cb (101840210): serine/threonine-protein phosphatase 2B catalytic subunit beta isoform isoform X1 [K04348; EC 3.1.3.16]
* Rasgrp1 (101844509): RAS guanyl-releasing protein 1 [K04350]
* Ppp2r2d (101828589): serine/threonine-protein phosphatase 2A 55 kDa regulatory subunit B delta isoform [K04354]
* Ppp2r2b (101830321): serine/threonine-protein phosphatase 2A 55 kDa regulatory subunit B beta isoform isoform X1 [K04354]
* Ppp2r2a (101830872): serine/threonine-protein phosphatase 2A 55 kDa regulatory subunit B alpha isoform [K04354]
* Ppp2r2c (101837512): protein phosphatase 2, regulatory subunit B, gamma isoform X1 [K04354]
* Grb2 (101842418): growth factor receptor-bound protein 2 [K04364]
* Raf1 (101843997): RAF proto-oncogene serine/threonine-protein kinase isoform X2 [K04366; EC 2.7.11.1]
* Map2k1 (101831139): dual specificity mitogen-activated protein kinase kinase 1 isoform X1 [K04368; EC 2.7.12.2]
* Map2k2 (101822879): dual specificity mitogen-activated protein kinase kinase 2 isoform X1 [K04369; EC 2.7.12.2]
* Mapk1 (101825943): mitogen-activated protein kinase 1 [K04371; EC 2.7.11.24]
* Mapk3 (101841668): LOW QUALITY PROTEIN: mitogen-activated protein kinase 3 [K04371; EC 2.7.11.24]
* Fos (101831721): proto-oncogene c-Fos [K04379]
* Ppp2ca (101823886): serine/threonine-protein phosphatase 2A catalytic subunit alpha isoform [K04382; EC 3.1.3.16]
* Ppp2cb (101842848): serine/threonine-protein phosphatase 2A catalytic subunit beta isoform [K04382; EC 3.1.3.16]
* 101824325: cell division control protein 42 homolog [K04393]
* Cdc42 (101826731): cell division control protein 42 homolog isoform X1 [K04393]
* Pak1 (101843056): serine/threonine-protein kinase PAK 1 [K04409; EC 2.7.11.1]
* Pak2 (101823016): serine/threonine-protein kinase PAK 2 [K04410; EC 2.7.11.1]
* Map3k8 (101833636): mitogen-activated protein kinase kinase kinase 8 [K04415; EC 2.7.11.25]
* Map3k7 (101822685): mitogen-activated protein kinase kinase kinase 7 isoform X1 [K04427; EC 2.7.11.25]
* Map2k7 (101838095): dual specificity mitogen-activated protein kinase kinase 7 isoform X1 [K04431; EC 2.7.12.2]
* Mapk8 (101827071): mitogen-activated protein kinase 8 isoform X1 [K04440; EC 2.7.11.24]
* Mapk9 (101832187): mitogen-activated protein kinase 9 isoform X1 [K04440; EC 2.7.11.24]
* Mapk10 (101841730): mitogen-activated protein kinase 10 isoform X1 [K04440; EC 2.7.11.24]
* Mapk14 (101824303): mitogen-activated protein kinase 14 isoform X1 [K04441; EC 2.7.11.24]
* Mapk13 (101824910): mitogen-activated protein kinase 13 [K04441; EC 2.7.11.24]
* Mapk11 (101826592): mitogen-activated protein kinase 11 isoform X1 [K04441; EC 2.7.11.24]
* Mapk12 (101833914): mitogen-activated protein kinase 12 [K04441; EC 2.7.11.24]
* Nfatc1 (101844781): nuclear factor of activated T-cells, cytoplasmic 1 isoform X1 [K04446]
* Jun (101829259): transcription factor AP-1 [K04448]
* Akt1 (101825464): RAC-alpha serine/threonine-protein kinase [K04456; EC 2.7.11.1]
* Akt3 (101840296): RAC-gamma serine/threonine-protein kinase [K04456; EC 2.7.11.1]
* Akt2 (101842312): RAC-beta serine/threonine-protein kinase isoform X1 [K04456; EC 2.7.11.1]
* Map3k14 (101825130): mitogen-activated protein kinase kinase kinase 14 [K04466; EC 2.7.11.25]
* Chuk (101837015): inhibitor of nuclear factor kappa-B kinase subunit alpha isoform X1 [K04467; EC 2.7.11.10]
* Rhoa (101831918): transforming protein RhoA [K04513]
* 101833518: transforming protein RhoA-like [K04513]
* Ifng (101825431): interferon gamma precursor [K04687]
* Nfkbia (101835014): NF-kappa-B inhibitor alpha [K04734]
* Rela (101831177): transcription factor p65 isoform X1 [K04735]
* Csf2 (101841789): granulocyte-macrophage colony-stimulating factor [K05427]
* Il5 (101843124): interleukin-5 [K05428]
* Il2 (101835410): interleukin-2 precursor [K05429]
* Il4 (101843742): interleukin-4 [K05430]
* Il10 (101840942): interleukin-10 [K05443]
* Ptpn6 (110340160): tyrosine-protein phosphatase non-receptor type 6 isoform X1 [K05697; EC 3.1.3.48]
* Fyn (101834635): tyrosine-protein kinase Fyn isoform X2 [K05703; EC 2.7.10.2]
* Vav1 (101822781): proto-oncogene vav [K05730]
* Vav2 (101829386): guanine nucleotide exchange factor VAV2 isoform X6 [K05730]
* Vav3 (101838062): guanine nucleotide exchange factor VAV3 isoform X2 [K05730]
* Pak3 (101844490): serine/threonine-protein kinase PAK 3 isoform X1 [K05733; EC 2.7.11.1]
* Pak4 (101832419): serine/threonine-protein kinase PAK 4 [K05734; EC 2.7.11.1]
* Pak6 (101842568): serine/threonine-protein kinase PAK 6 [K05735; EC 2.7.11.1]
* Pak5 (101835751): serine/threonine-protein kinase PAK 5 isoform X2 [K05736; EC 2.7.11.1]
* Lck (101837225): tyrosine-protein kinase Lck [K05856; EC 2.7.10.2]
* Nfkbie (101837689): NF-kappa-B inhibitor epsilon [K05872]
* Ppp3r2 (106021831): calcineurin subunit B type 2 [K06268]
* Ppp3r1 (121134668): calcineurin subunit B type 1 isoform X1 [K06268]
* Pdpk1 (101835018): 3-phosphoinositide-dependent protein kinase 1 isoform X3 [K06276; EC 2.7.11.1]
* Cd3d (101836347): T-cell surface glycoprotein CD3 delta chain precursor [K06450]
* Cd3e (101836794): T-cell surface glycoprotein CD3 epsilon chain [K06451]
* Cd3g (101829421): T-cell surface glycoprotein CD3 gamma chain [K06452]
* Cd247 (101835063): T-cell surface glycoprotein CD3 zeta chain isoform X1 [K06453]
* Cd4 (101836856): T-cell surface glycoprotein CD4 isoform X1 [K06454]
* Cd8a (101841812): T-cell surface glycoprotein CD8 alpha chain [K06458]
* Cd8b (110342005): T-cell surface glycoprotein CD8 beta chain [K06459]
* Cd28 (101842150): T-cell-specific surface glycoprotein CD28 [K06470]
* Ptprc (101829256): receptor-type tyrosine-protein phosphatase C isoform X5 [K06478; EC 3.1.3.48]
* Ctla4 (101842243): cytotoxic T-lymphocyte protein 4 isoform X1 [K06538]
* Icos (101841612): inducible T-cell costimulator [K06713]
* Pdcd1 (101831062): programmed cell death protein 1 [K06744]
* Ikbkb (101834429): inhibitor of nuclear factor kappa-B kinase subunit beta isoform X2 [K07209; EC 2.7.11.10]
* Ikbkg (101824046): NF-kappa-B essential modulator isoform X1 [K07210]
* Ptpn11 (101833009): tyrosine-protein phosphatase non-receptor type 11 isoform X1 [K07293; EC 3.1.3.48]
* 101833852: tyrosine-protein kinase ZAP-70 isoform X1 [K07360; EC 2.7.10.2]
* Lcp2 (101844111): lymphocyte cytosolic protein 2 [K07361]
* Lat (101825439): linker for activation of T-cells family member 1 isoform X1 [K07362]
* Itk (101838481): tyrosine-protein kinase ITK/TSK [K07363; EC 2.7.10.2]
* Tec (106022007): tyrosine-protein kinase Tec isoform X1 [K07364; EC 2.7.10.2]
* Nck1 (101827408): NCK adaptor protein 1 [K07365]
* 121138135: NCK adaptor protein 1 [K07365]
* Grap2 (101835561): GRB2-related adaptor protein 2 [K07366]
* Card11 (101824194): caspase recruitment domain-containing protein 11 [K07367]
* Bcl10 (101844056): B-cell lymphoma/leukemia 10 [K07368]
* Malt1 (101833071): mucosa-associated lymphoid tissue lymphoma translocation protein 1 isoform X1 [K07369; EC 3.4.22.-]
* Kras (101835944): GTPase KRas isoform X1 [K07827]
* Nras (101841999): GTPase NRas isoform X1 [K07828]
* 121137054: GTPase NRas-like [K07828]
* Ppp2r3a (101828903): serine/threonine-protein phosphatase 2A regulatory subunit B'' subunit alpha isoform X1 [K11583]
* Ppp2r3c (101834038): serine/threonine-protein phosphatase 2A regulatory subunit B'' subunit gamma [K11583]
* Ppp2r3b (101836805): serine/threonine-protein phosphatase 2A regulatory subunit B'' subunit beta isoform X1 [K11583]
* Ppp2r5a (101823849): serine/threonine-protein phosphatase 2A 56 kDa regulatory subunit alpha isoform [K11584]
* Ppp2r5d (101824258): serine/threonine-protein phosphatase 2A 56 kDa regulatory subunit delta isoform isoform X2 [K11584]
* Ppp2r5c (101830588): serine/threonine-protein phosphatase 2A 56 kDa regulatory subunit gamma isoform isoform X1 [K11584]
* Ppp2r5e (101831755): serine/threonine-protein phosphatase 2A 56 kDa regulatory subunit epsilon isoform [K11584]
* Ppp2r5b (101844773): serine/threonine-protein phosphatase 2A 56 kDa regulatory subunit beta isoform [K11584]
* 121135938: serine/threonine-protein phosphatase 2A regulatory subunit B' [K11584]
* Dlg1 (101836528): disks large protein 1 [K12076]
* Nfatc2 (101823473): nuclear factor of activated T-cells, cytoplasmic 2 isoform X2 [K17332]
* Nfatc3 (101823564): nuclear factor of activated T-cells, cytoplasmic 3 isoform X1 [K17333]
* Prkcq (101836283): protein kinase C theta type isoform X1 [K18052; EC 2.7.11.13]
* Nck2 (101841274): NCK adaptor protein 2 [K19862]
* Cblb (101826106): E3 ubiquitin-protein ligase CBL-B isoform X1 [K22517; EC 2.3.2.27]
